MapMan bin: Protein homeostasis > ubiquitin-proteasome system > ubiquitin-fold protein deconjugation > ubiquitin deconjugation
Species: Brassica napus
Database: MapMan bin assignment (PLAZA 5.0)
Identifier: 19.2.3.1
Parent bin: Protein homeostasis > ubiquitin-proteasome system > ubiquitin-fold protein deconjugation
Child terms with annotated genes: Protein homeostasis > ubiquitin-proteasome system > ubiquitin-fold protein deconjugation > ubiquitin deconjugation > UBP deubiquitinase activities (81); Protein homeostasis > ubiquitin-proteasome system > ubiquitin-fold protein deconjugation > ubiquitin deconjugation > OTU deubiquitinase activities (39); Protein homeostasis > ubiquitin-proteasome system > ubiquitin-fold protein deconjugation > ubiquitin deconjugation > UCH deubiquitinase activities (8)

Protein homeostasis > ubiquitin-proteasome system > ubiquitin-fold protein deconjugation > ubiquitin deconjugation > UBP deubiquitinase activities (81):
A01p00810 A01p06590 A01p07290 A01p15920 A02p00670 A02p08070 A03p02770 A03p10540 A03p12460 A03p29030 A03p37340 A03p55380 A03p60400 A04p18980 A04p27290 A04p27300 A04p31280 A05p12820 A05p24520 A05p37460 A06p02300 A06p13010 A06p18130 A06p28290 A06p32280
A08p02550 A08p19030 A08p23240 A08p23610 A08p31140 A08p36670 A09p33500 A09p56150 A09p57650 A09p67710 A10p16190 A10p18710 A10p29790 C01p00920 C01p07270 C01p08050 C01p19890 C01p50000 C02p02760 C02p04670 C02p13720 C03p03190 C03p12130 C03p14670 C03p35090
C03p45340 C03p46950 C03p60630 C03p65460 C03p77810 C03p78500 C03p79230 C03p88460 C03p90260 C04p16750 C04p54230 C04p64810 C04p64820 C04p68670 C05p15470 C05p32320 C05p38200 C05p52940 C05p56030 C06p06860 C07p53660 C07p58270 C08p01540 C08p17710 C08p24600
C08p39120 C08p40850 C08p52040 C09p49800 C09p54650 C09p70170

Protein homeostasis > ubiquitin-proteasome system > ubiquitin-fold protein deconjugation > ubiquitin deconjugation > OTU deubiquitinase activities (39):
- A01p32910
- A03p01130
- A03p01590
- A03p05180
- A03p21020
- A03p42670
- A04p00020
- A04p00430
- A04p20900
- A05p26520
- A06p02950
- A07p11470
- A07p18140
- A08p25870
- A09p09520
- A09p50700
- A09p54790
- A10p31910
- A10p32610
- C01p41990
- C02p00970
- C03p01440
- C03p01920
- C03p05980
- C03p24760
- C03p52260
- C03p52350
- C03p74760
- C04p24240
- C04p30300
- C04p56710
- C05p41100
- C06p05930
- C07p17280
- C08p33410
- C08p37650
- C09p11250
- C09p72620
- C09p73420

Protein homeostasis > ubiquitin-proteasome system > ubiquitin-fold protein deconjugation > ubiquitin deconjugation > UCH deubiquitinase activities (8):
- C01p11160
- C07p48810
- A03p07670
- A01p09590
- A03p50490
- C06p39140
- A07p32920
- C03p08910
